Malonyl-CoA biosynthesis in Vibrio rumoiensis 1S-45

Class: Lipid metabolism. Proteins placed by automatic annotation (unreviewed entries).

Sub-pathway: malonyl-CoA from acetyl-CoA
Step 1 of 1: biotin carboxylase (EC 6.3.4.14). Genes: A1QC_03900 (A0A1E5E5U3)
  N(6)-biotinyl-L-lysyl-[protein] + hydrogencarbonate + ATP = N(6)-carboxybiotinyl-L-lysyl-[protein] + ADP + phosphate + H(+) [RHEA:13501]
Step 1 of 1: acetyl-CoA carboxytransferase (EC 2.1.3.15). Genes: accD (A1QC_11370, A0A1E5E018), accA (A1QC_02055, A0A1E5E0E8)
  N(6)-carboxybiotinyl-L-lysyl-[protein] + acetyl-CoA = N(6)-biotinyl-L-lysyl-[protein] + malonyl-CoA [RHEA:54728]
